TMEM17: predicted functional interactions
Reactome functional interaction network. Organism: Homo sapiens.

TMEM17 has a predicted functional interaction (classifier score) with B9D1 (0.91), TMEM138 (0.91), TMEM237 (0.91).